# Penicillin and cephalosporin biosynthesis - Streptomonospora nanhaiensis
KEGG pathway snah00311
Organism: Streptomonospora nanhaiensis (Prokaryotes > Bacteria > Actinomycetota > Streptomonospora)
The steps and any description are KEGG's general ones. This genome's genes are matched to them by orthology.
Class: Metabolism > Biosynthesis of other secondary metabolites

[Reactions]
* Penicillin => 6-Aminopenicillanate. Penicillin + H2O <=> Carboxylate + 6-Aminopenicillanate (R02170, EC 3.5.1.11). Catalysed by penicillin G amidase: OUQ99_02980.

[Other genes on the map]
* OUQ99_01725: class
* bla (OUQ99_05915): class
* bla (OUQ99_12145): class
* OUQ99_15855: class
